EMBL GEMs Roseivivax lentus DSM 29430: Citric Acid Cycle
Organism: Roseivivax lentus DSM 29430
10 reactions and 11 genes.
The model file names no subsystems; reactions are grouped by the subsystem or pathway that their identifiers have in BiGG, VMH, KEGG or MetaCyc, so a group may be only a fragment of its pathway.

reaction | equation | compartment | EC | gene rule | PMID
Oxoglutarate dehydrogenase (dihydrolipoamide S-succinyltransferase) | CoA + S Succinyldihydrolipoamide → Succinyl-CoA + Dihydrolipoamide | cytosol | 2.3.1.61 | WP_076447556.1 | -
Succinyl-CoA synthetase (ADP-forming) | ATP + CoA + Succinate ⇌ ADP + Phosphate + Succinyl-CoA | cytosol | 6.2.1.5 | WP_076447547.1 and WP_076447550.1 | -
Fumarase | Fumarate + H2O ⇌ L-Malate | cytosol | 4.2.1.2 | WP_076446472.1 or WP_076448902.1 | -
Malate dehydrogenase | L-Malate + NAD+ ⇌ H+ + NADH + Oxaloacetate | cytosol | 1.1.1.37 | WP_076447538.1 | -
Citrate synthase | Acetyl-CoA + H2O + Oxaloacetate → Citrate + CoA + H+ | cytosol | 2.3.3.3 | WP_076448385.1 or WP_076448397.1 | -
Aconitase | Citrate ⇌ Isocitrate | cytosol | 4.2.1.3 | WP_076448242.1 | -
Aconitase (half-reaction B, Isocitrate hydro-lyase) | Cis-Aconitate + H2O ⇌ Isocitrate | cytosol | 4.2.1.3 | WP_076448242.1 | -
Isocitrate dehydrogenase (NADP) | Isocitrate + NADP+ ⇌ 2-Oxoglutarate + CO2 + NADPH | cytosol | 1.1.1.42 | WP_076449680.1 | -
Aconitase (half-reaction A, Citrate hydro-lyase) | Citrate ⇌ Cis-Aconitate + H2O | cytosol | 4.2.1.3 | WP_076448242.1 | -
Citrate lyase | Citrate → Acetate + Oxaloacetate | cytosol | 4.1.3.6 | WP_076448940.1 | -